Membrane Metabolism in Aerococcus urinae CCUG36881
Subsystem of EMBL GEMs Aerococcus urinae CCUG36881, a genome-scale metabolic model of Aerococcus urinae CCUG36881. It holds 9 reactions and 1 gene.
The model file names no subsystems; reactions are grouped by the subsystem or pathway that their identifiers have in BiGG, VMH, KEGG or MetaCyc, so a group may be only a fragment of its pathway.

- 3 H+ + (S)-Methylmalonyl-CoA + 2 NADPH + Arachidic acid => CO2 + CoA + H2O + 2 NADP+ + Methyl behenic acid in the cytosol. FASm220, encoded by AWM73_RS06720 [WP_060778643_1].
- 3 H+ + (S)-Methylmalonyl-CoA + 2 NADPH + Methyl behenic acid => CO2 + CoA + H2O + 2 NADP+ + Dimethyl lignoceric acid in the cytosol. FASm240, encoded by AWM73_RS06720 [WP_060778643_1].
- 3 H+ + (S)-Methylmalonyl-CoA + 2 NADPH + Dimethyl lignoceric acid => CO2 + CoA + H2O + 2 NADP+ + Tri-methyl hexacosanoate in the cytosol. FASm260, encoded by AWM73_RS06720 [WP_060778643_1].
- 3 H+ + (S)-Methylmalonyl-CoA + 2 NADPH + Tri-methyl hexacosanoate => CO2 + CoA + H2O + 2 NADP+ + Tetra-methyl octacosanoate in the cytosol. FASm280, encoded by AWM73_RS06720 [WP_060778643_1].
- 2 H+ + 2 Tetra-methyl octacosanoate + Phthiocerol A => 2 H2O + Phthiocerol dimycocerosate A (Mtb) in the cytosol. PDIMAS, no gene assigned.
- 14 H+ + 2 Malonyl-CoA + 2 (S)-Methylmalonyl-CoA + 10 NADPH + Eicosanoyl-ACP (n-C20:0) => 2 CO2 + 4 CoA + 5 H2O + 10 NADP+ + Phthiocerol precursor bound ACP in the cytosol. PREPTHS, no gene assigned.
- H2O + Phthiocerol precursor bound ACP => Acyl carrier protein + H+ + Phthiocerol precursor in the cytosol. PREPHACPH, no gene assigned.
- H+ + Phthiocerol precursor => CO2 + Phthiodolone in the cytosol. PHTHDLS, no gene assigned.
- S-Adenosyl-L-methionine + NADPH + Phthiodolone => S-Adenosyl-L-homocysteine + NADP+ + Phthiocerol A in the cytosol. PHTHS, no gene assigned.